FAD biosynthesis in Peteryoungia glycinendophytica

Class: Cofactor biosynthesis. Proteins placed by automatic annotation (unreviewed entries).

Sub-pathway: FAD from FMN
Step 1 of 1: FAD synthase (EC 2.7.7.2); riboflavin kinase (EC 2.7.1.26). Genes: FJQ55_04065 (A0A504UGX8)
  FMN + ATP + H(+) = FAD + diphosphate [RHEA:17237]
  riboflavin + ATP = FMN + ADP + H(+) [RHEA:14357]
